Sulfate assimilation in Brugia pahangi

Class: Sulfur metabolism. Proteins placed by automatic annotation (unreviewed entries).

Other members. Genes: BPAG_LOCUS9095 (A0A0N4TL82)
